# Pentose phosphate pathway - Monoraphidium neglectum
KEGG pathway mng00030
Organism: Monoraphidium neglectum (Eukaryotes > Plants > Green algae > Chlorophyceae)
Genes are placed on KEGG's reference pathway by orthology. The organism may not use every step.
Class: Metabolism > Carbohydrate metabolism

## Pentose phosphate pathway, non-oxidative phase, fructose-6P => ribose-5P (module M00007, complete in this genome)
1. D-Fructose 6-phosphate + D-Glyceraldehyde 3-phosphate <=> D-Erythrose 4-phosphate + D-Xylulose 5-phosphate (R01067, EC 2.2.1.1). Catalysed by transketolase: MNEG_15508, MNEG_2599.
2. D-Erythrose 4-phosphate + D-Fructose 6-phosphate <=> Sedoheptulose 7-phosphate + D-Glyceraldehyde 3-phosphate. Sedoheptulose 7-phosphate + D-Glyceraldehyde 3-phosphate <=> D-Erythrose 4-phosphate + D-Fructose 6-phosphate (R08575, EC 2.2.1.2). Catalysed by transaldolase: MNEG_13840, MNEG_8328.
3. Sedoheptulose 7-phosphate + D-Glyceraldehyde 3-phosphate <=> D-Ribose 5-phosphate + D-Xylulose 5-phosphate (R01641, EC 2.2.1.1). Catalysed by transketolase: MNEG_15508, MNEG_2599.
4. D-Xylulose 5-phosphate <=> D-Ribulose 5-phosphate. D-Ribulose 5-phosphate <=> D-Xylulose 5-phosphate (R01529, EC 5.1.3.1). Catalysed by ribulose-phosphate 3-epimerase: MNEG_12520, MNEG_8087.
5. D-Ribulose 5-phosphate <=> D-Ribose 5-phosphate. Reaction R01056. No gene is listed for this step.

## Pentose phosphate pathway (Pentose phosphate cycle) (module M00004, partly present)
1. beta-D-Glucose 6-phosphate => D-Glucono-1,5-lactone 6-phosphate. beta-D-Glucose 6-phosphate + NADP+ <=> D-Glucono-1,5-lactone 6-phosphate + NADPH + H+ (R02736, EC 1.1.1.363, 1.1.1.49). Catalysed by glucose-6-phosphate 1-dehydrogenase: MNEG_11076, MNEG_1337, MNEG_5577. Alternatively: beta-D-Glucose 6-phosphate + NAD+ <=> D-Glucono-1,5-lactone 6-phosphate + NADH + H+ (R10907, EC 1.1.1.363). Catalysed by glucose-6-phosphate 1-dehydrogenase: MNEG_11076, MNEG_1337, MNEG_5577.
2. D-Glucono-1,5-lactone 6-phosphate => 6-Phospho-D-gluconate. D-Glucono-1,5-lactone 6-phosphate + H2O <=> 6-Phospho-D-gluconate (R02035, EC 3.1.1.31). Catalysed by 6-phosphogluconolactonase: MNEG_9468.
3. 6-Phospho-D-gluconate => D-Ribulose 5-phosphate. Reaction R01528 or R10221. No gene is listed for this step.
4. D-Ribulose 5-phosphate <=> D-Xylulose 5-phosphate. Reaction R01529 (MNEG_12520, MNEG_8087), as in step 4 of module M00007.
5. From the product of step 3: D-Ribulose 5-phosphate <=> D-Ribose 5-phosphate. Reaction R01056. No gene is listed for this step.
6. D-Ribose 5-phosphate + D-Xylulose 5-phosphate <=> Sedoheptulose 7-phosphate + D-Glyceraldehyde 3-phosphate. Reaction R01641 (MNEG_15508, MNEG_2599), as in step 3 of module M00007.
7. Sedoheptulose 7-phosphate + D-Glyceraldehyde 3-phosphate <=> D-Erythrose 4-phosphate + D-Fructose 6-phosphate. Reaction R08575 (MNEG_13840, MNEG_8328), as in step 2 of module M00007.
8. D-Erythrose 4-phosphate + D-Xylulose 5-phosphate <=> D-Fructose 6-phosphate + D-Glyceraldehyde 3-phosphate. Reaction R01067 (MNEG_15508, MNEG_2599), as in step 1 of module M00007.
9. D-Fructose 6-phosphate <=> alpha-D-Glucose 6-phosphate. alpha-D-Glucose 6-phosphate <=> D-Fructose 6-phosphate (R13199, EC 5.3.1.9). Catalysed by glucose-6-phosphate isomerase: MNEG_1017, MNEG_2362.
10. alpha-D-Glucose 6-phosphate <=> beta-D-Glucose 6-phosphate (R02739, EC 5.3.1.9). Catalysed by glucose-6-phosphate isomerase: MNEG_1017, MNEG_2362.

## Further reactions
* D-Fructose 6-phosphate => D-Fructose 1,6-bisphosphate. ATP + D-Fructose 6-phosphate <=> ADP + D-Fructose 1,6-bisphosphate (R00756, EC 2.7.1.11). Catalysed by 6-phosphofructokinase 1: MNEG_1567, MNEG_1568, MNEG_1619, MNEG_5364, MNEG_6227.
* D-Fructose 1,6-bisphosphate <=> D-Glyceraldehyde 3-phosphate. D-Fructose 1,6-bisphosphate <=> Glycerone phosphate + D-Glyceraldehyde 3-phosphate (R01068, EC 4.1.2.13). Catalysed by fructose-bisphosphate aldolase, class I: MNEG_1394, MNEG_14924, MNEG_3931, MNEG_4011, MNEG_7354.
* D-Ribose 5-phosphate <=> 5-Phospho-alpha-D-ribose 1-diphosphate. ATP + D-Ribose 5-phosphate <=> AMP + 5-Phospho-alpha-D-ribose 1-diphosphate (R01049, EC 2.7.6.1). Catalysed by ribose-phosphate pyrophosphokinase: MNEG_0582, MNEG_8490.
* D-Glyceraldehyde 3-phosphate => 3-Phospho-D-glycerate. D-Glyceraldehyde 3-phosphate + NADP+ + H2O <=> 3-Phospho-D-glycerate + NADPH + H+ (R01058, EC 1.2.1.9). Catalysed by glyceraldehyde-3-phosphate dehydrogenase (NADP+): MNEG_5871, MNEG_9285.
* D-Fructose 1,6-bisphosphate => D-Fructose 6-phosphate. D-Fructose 1,6-bisphosphate + H2O <=> D-Fructose 6-phosphate + Orthophosphate (R00762, EC 3.1.3.11). Catalysed by fructose-1,6-bisphosphatase I: MNEG_12269, MNEG_1872, MNEG_7410.
* alpha-D-Glucose 6-phosphate <=> beta-D-Fructose 6-phosphate (R02740, EC 5.3.1.9). Catalysed by glucose-6-phosphate isomerase: MNEG_1017, MNEG_2362.
* D-Glucono-1,5-lactone => D-Gluconic acid. D-Glucono-1,5-lactone + H2O <=> D-Gluconic acid (R01519, EC 3.1.1.17). Catalysed by gluconolactonase: MNEG_7430.
* D-Ribose <=> D-Ribose 5-phosphate. ATP + D-Ribose <=> ADP + D-Ribose 5-phosphate (R01051, EC 2.7.1.15). Catalysed by ribokinase: MNEG_9283.
* alpha-D-Ribose 1-phosphate <=> D-Ribose 5-phosphate (R01057, EC 5.4.2.2, 5.4.2.7). Catalysed by phosphoglucomutase: MNEG_3276; phosphoglucomutase / phosphopentomutase: MNEG_2259.
* 2-Deoxy-D-ribose 1-phosphate <=> 2-Deoxy-D-ribose 5-phosphate (R02749, EC 5.4.2.7). Catalysed by phosphoglucomutase / phosphopentomutase: MNEG_2259.
* Deoxyribose <=> 2-Deoxy-D-ribose 5-phosphate. 2-Deoxy-D-ribose 5-phosphate + ADP <=> Deoxyribose + ATP (R02750, EC 2.7.1.15). Catalysed by ribokinase: MNEG_9283.

## Other genes on the map
* MNEG_16717: transaldolase
* MNEG_14723: ribose 5-phosphate isomerase
* MNEG_3745: ribose 5-phosphate isomerase

## Modules complete in this genome
* PRPP biosynthesis, ribose-5P => PRPP (M00005)
* Pentose phosphate pathway, non-oxidative phase, fructose-6P => ribose-5P (M00007)
